# Galactose metabolism - Methanospirillum hungatei
KEGG pathway mhu00052
Organism: Methanospirillum hungatei (Prokaryotes > Archaea > Methanobacteriota > Methanospirillum)
Genes are placed on KEGG's reference pathway by orthology. The organism may not use every step.
Class: Metabolism > Carbohydrate metabolism

Reactions
UDP-alpha-D-galactose <=> UDP-glucose. UDP-glucose <=> UDP-alpha-D-galactose (R00291, EC 5.1.3.2). Catalysed by UDP-glucose 4-epimerase: Mhun_0448, Mhun_3084.
D-Tagatose 6-phosphate <=> D-Tagatose 1,6-bisphosphate. D-Tagatose 6-phosphate + ATP <=> D-Tagatose 1,6-bisphosphate + ADP (R03236, EC 2.7.1.11). Catalysed by 6-phosphofructokinase 1: Mhun_0556; ATP-dependent phosphofructokinase / diphosphate-dependent phosphofructokinase: Mhun_1465.
D-Tagatose 6-phosphate <=> D-Tagatose 1,6-bisphosphate. CTP + D-Tagatose 6-phosphate <=> CDP + D-Tagatose 1,6-bisphosphate (R03237, EC 2.7.1.11). Catalysed by 6-phosphofructokinase 1: Mhun_0556.
D-Tagatose 6-phosphate <=> D-Tagatose 1,6-bisphosphate. UTP + D-Tagatose 6-phosphate <=> UDP + D-Tagatose 1,6-bisphosphate (R03238, EC 2.7.1.11). Catalysed by 6-phosphofructokinase 1: Mhun_0556.
D-Tagatose 6-phosphate <=> D-Tagatose 1,6-bisphosphate. ITP + D-Tagatose 6-phosphate <=> IDP + D-Tagatose 1,6-bisphosphate (R03239, EC 2.7.1.11). Catalysed by 6-phosphofructokinase 1: Mhun_0556.
alpha-D-Glucose <=> alpha-D-Glucose 6-phosphate. ATP + alpha-D-Glucose <=> ADP + alpha-D-Glucose 6-phosphate (R01786, EC 2.7.1.2). Catalysed by glucokinase: Mhun_2804.
D-Glucose 1-phosphate <=> UDP-glucose. UTP + D-Glucose 1-phosphate <=> Diphosphate + UDP-glucose (R00289, EC 2.7.7.9). Catalysed by UTP--glucose-1-phosphate uridylyltransferase: Mhun_2114, Mhun_3079.
D-Glucose 1-phosphate <=> alpha-D-Glucose 6-phosphate (R00959, EC 5.4.2.2). Catalysed by phosphomannomutase / phosphoglucomutase: Mhun_1197.

Compounds on the reference map, across all species
UDP-glucose; D-Glucose; UDP-alpha-D-galactose; Sucrose; D-Fructose; D-Glucose 1-phosphate; Glycerone phosphate; Glycerol; D-Glyceraldehyde 3-phosphate; D-Galactose; myo-Inositol; D-Mannose; Lactose; alpha-D-Glucose; alpha-D-Galactose 1-phosphate; Raffinose; alpha-D-Glucose 6-phosphate; D-Sorbitol; D-Tagatose; D-Galactonate; D-Tagatose 6-phosphate; D-Galactose 6-phosphate; N-Acetyl-D-galactosamine; 2-Dehydro-3-deoxy-D-galactonate; alpha-D-Galactosyl-(1->3)-1D-myo-inositol; 2-Dehydro-3-deoxy-6-phospho-D-galactonate; Stachyose; Galactitol; D-Galactosamine; D-Galactono-1,4-lactone; D-Tagatose 1,6-bisphosphate; Lactose 6'-phosphate; Melibiitol; Epimelibiose; 3-beta-D-Galactosyl-sn-glycerol; Melibiose; D-Gal alpha 1->6D-Gal alpha 1->6D-Glucose; Galactan; Galactitol 1-phosphate; N-Acetyl-D-galactosamine 6-phosphate; D-Galactosamine 6-phosphate
